Biotin metabolism - Marivirga harenae
KEGG pathway mhaa00780
Organism: Marivirga harenae (Prokaryotes > Bacteria > Bacteroidota > Marivirga)
Projected from a reference pathway through KEGG orthologs, so not all of it need apply to this organism.
Class: Metabolism > Metabolism of cofactors and vitamins

Biotin (vitamin H or vitamin B7) is the essential cofactor of biotin-dependent carboxylases, such as pyruvate carboxylase and acetyl-CoA carboxylase. Mammals cannot synthesize biotin, while in bacteria, fungi, and plants it is synthesized from pimelate thioester through different pathways. In E. coli and many organisms, pimelate thioester is derived from malonyl-ACP. The pathway starts with the methylation to malonyl-ACP methyl ester, followed by the fatty acid chain elongation cycle to form pimeloyl-ACP methyl ester, which is then demethylated to form pimeloyl-ACP. Pimeloyl-ACP is converted to biotin through the final four steps in the biotin bicyclic ring assembly, which are conserved among biotin-producing organisms. In B. subtilis, biotin is derived from pimeloyl-ACP formed by oxidative cleavage of long-chain acyl-ACPs. Some bacteria synthesize biotin from pimeloyl-CoA derived from pimelate. Biotin is covalently attached to biotin-dependent carboxylase by biotin protein ligase, also known as holocarboxylase synthase in mammals, to form an active holocarboxylase. After degradation of the biotinylated carboxylase into biocytin, it is further degraded by biotinidase to release free biotin, which is recycled in holocarboxylase synthesis. Biotin is catabolized by beta-oxidation of the valeric acid side chain or oxidation of sulfur in the heterocyclic ring.

[Biotin biosynthesis, pimeloyl-ACP/CoA => biotin (module M00123, complete in this genome)]
(1) Pimeloyl-[acyl-carrier protein] => 8-Amino-7-oxononanoate. Pimeloyl-[acyl-carrier protein] + L-Alanine <=> 8-Amino-7-oxononanoate + Acyl-carrier protein + CO2 (R10124, EC 2.3.1.47). Catalysed by 8-amino-7-oxononanoate synthase: Q3Y49_12430, Q3Y49_15525.
(2) New starting compound: Pimeloyl-CoA => 8-Amino-7-oxononanoate. Pimeloyl-CoA + L-Alanine <=> 8-Amino-7-oxononanoate + CoA + CO2 (R03210, EC 2.3.1.47). Catalysed by 8-amino-7-oxononanoate synthase: Q3Y49_12430, Q3Y49_15525.
(3) 8-Amino-7-oxononanoate => 7,8-Diaminononanoate. S-Adenosyl-L-methionine + 8-Amino-7-oxononanoate <=> S-Adenosyl-4-methylthio-2-oxobutanoate + 7,8-Diaminononanoate (R03231, EC 2.6.1.62). Catalysed by adenosylmethionine---8-amino-7-oxononanoate aminotransferase: bioA (Q3Y49_12440).
(4) 7,8-Diaminononanoate => Dethiobiotin. ATP + 7,8-Diaminononanoate + CO2 <=> ADP + Orthophosphate + Dethiobiotin (R03182, EC 6.3.3.3). Catalysed by dethiobiotin synthetase: bioD (Q3Y49_12435).
(5) Dethiobiotin => Biotin. Dethiobiotin + Sulfur donor + 2 S-Adenosyl-L-methionine + 2 e- + 2 H+ <=> Biotin + 2 L-Methionine + 2 5'-Deoxyadenosine (R01078, EC 2.8.1.6). Catalysed by biotin synthase: bioB (Q3Y49_17820).

[Further reactions]
3-Ketoglutaryl-[acp] methyl ester => 3-Hydroxyglutaryl-[acp] methyl ester. 3-Ketoglutaryl-[acp] methyl ester + NADPH + H+ <=> 3-Hydroxyglutaryl-[acp] methyl ester + NADP+ (R10116, EC 1.1.1.100). Catalysed by 3-oxoacyl-[acyl-carrier protein] reductase: fabG (Q3Y49_00435), Q3Y49_07340, fabG (Q3Y49_09625).
Enoylglutaryl-[acp] methyl ester => Glutaryl-[acp] methyl ester. Enoylglutaryl-[acp] methyl ester + NADPH + H+ <=> Glutaryl-[acp] methyl ester + NADP+ (R10118, EC 1.3.1.10). Catalysed by enoyl-[acyl-carrier protein] reductase I: Q3Y49_14055.
3-Ketopimeloyl-[acp] methyl ester => 3-Hydroxypimeloyl-[acp] methyl ester. 3-Ketopimeloyl-[acp] methyl ester + NADPH + H+ <=> 3-Hydroxypimeloyl-[acp] methyl ester + NADP+ (R10120, EC 1.1.1.100). Catalysed by 3-oxoacyl-[acyl-carrier protein] reductase: fabG, Q3Y49_07340.
Enoylpimeloyl-[acp] methyl ester => Pimeloyl-[acyl-carrier protein] methyl ester. Enoylpimeloyl-[acp] methyl ester + NADPH + H+ <=> Pimeloyl-[acyl-carrier protein] methyl ester + NADP+ (R10122, EC 1.3.1.10). Catalysed by enoyl-[acyl-carrier protein] reductase I: Q3Y49_14055.
8-Amino-7-(carboxyamino)nonanoate => Dethiobiotin. 8-Amino-7-(carboxyamino)nonanoate + ATP <=> Dethiobiotin + ADP + Orthophosphate (R12934, EC 6.3.3.3). Catalysed by dethiobiotin synthetase: bioD.
Biotin => Biotinyl-5'-AMP. ATP + Biotin <=> Diphosphate + Biotinyl-5'-AMP (R01074, EC 6.3.4.15). Catalysed by BirA family transcriptional regulator, biotin operon repressor / biotin---[acetyl-CoA-carboxylase] ligase: Q3Y49_08115.
Biotinyl-5'-AMP => Holo-[carboxylase]. Biotinyl-5'-AMP + Apo-[carboxylase] <=> AMP + Holo-[carboxylase] (R05145, EC 6.3.4.15). Catalysed by BirA family transcriptional regulator, biotin operon repressor / biotin---[acetyl-CoA-carboxylase] ligase: Q3Y49_08115.

[Compounds on the reference map, across all species]
L-Lysine; Urea; Biotin; 7,8-Diaminononanoate; Pimeloyl-CoA; 8-Amino-7-oxononanoate; Malonyl-[acyl-carrier protein]; Biotinyl-CoA; Dethiobiotin; Pimelate; Biocytin; Biotinyl-5'-AMP; Holo-[carboxylase]; Malonyl-[acp] methyl ester; Pimeloyl-[acyl-carrier protein]; Pimeloyl-[acyl-carrier protein] methyl ester; 3-Ketoglutaryl-[acp] methyl ester; 3-Hydroxyglutaryl-[acp] methyl ester; Enoylglutaryl-[acp] methyl ester; Glutaryl-[acp] methyl ester; 3-Ketopimeloyl-[acp] methyl ester; 3-Hydroxypimeloyl-[acp] methyl ester; Enoylpimeloyl-[acp] methyl ester; Bisnorbiotin; Tetranorbiotin; Biotin sulfoxide; Biotin sulfone; Long-chain acyl-[acyl-carrier protein]; 8-Amino-7-(carboxyamino)nonanoate

[Modules complete in this genome]
Biotin biosynthesis, pimeloyl-ACP/CoA => biotin (M00123)

[Related pathways]
Fatty acid biosynthesis; Lysine degradation
